Organism: Tieghemostelium lacteum. Proteins placed by automatic annotation (unreviewed entries).

Sub-pathway: AMP from IMP
Step 1 of 2: adenylosuccinate synthase (EC 6.3.4.4). Genes: DLAC_06694 (A0A151ZFI4)
  IMP + L-aspartate + GTP = N(6)-(1,2-dicarboxyethyl)-AMP + GDP + phosphate + 2 H(+) [RHEA:15753]

Not placed at a step:
Other members. Genes: DLAC_03172 (A0A152A2F9)

Pathway: AMP biosynthesis via de novo pathway (purine metabolism) in Tieghemostelium lacteum.
